Organism: Davidia involucrata
Source: MapMan bin assignment (PLAZA 5.0)

Genes assigned to this bin (2):
- Dinv09637
- Dinv16900

MapMan bin: Protein biosynthesis > ribosome biogenesis > large ribosomal subunit (LSU) > LSU processome > pre-60S ribosomal subunit nuclear export > export factor (ARX1)
Identifier: 17.1.2.2.2.2
Parent bin: Protein biosynthesis > ribosome biogenesis > large ribosomal subunit (LSU) > LSU processome > pre-60S ribosomal subunit nuclear export
